A KEGG organism pathway
Organism: Flavobacterium enshiense (Prokaryotes > Bacteria > Bacteroidota > Flavobacterium)
Derived from the reference map by orthology, which does not show that the pathway is active here.

[Reaction sequence 1 (genes listed for only part of it)]
Step 1: GTP => 2,5-Diamino-6-(5-phospho-D-ribosylamino)pyrimidin-4(3H)-one. GTP + 4 H2O <=> Formate + 2,5-Diamino-6-(5-phospho-D-ribosylamino)pyrimidin-4(3H)-one + 2 Orthophosphate (R00425, EC 3.5.4.25). Catalysed by 3,4-dihydroxy 2-butanone 4-phosphate synthase / GTP cyclohydrolase II: ribB (LZF87_09330).
Step 2: 2,5-Diamino-6-(5-phospho-D-ribosylamino)pyrimidin-4(3H)-one => 5-Amino-6-(5'-phosphoribosylamino)uracil. 2,5-Diamino-6-(5-phospho-D-ribosylamino)pyrimidin-4(3H)-one + H2O <=> 5-Amino-6-(5'-phosphoribosylamino)uracil + Ammonia (R03459, EC 3.5.4.26). Catalysed by diaminohydroxyphosphoribosylaminopyrimidine deaminase / 5-amino-6-(5-phosphoribosylamino)uracil reductase: ribD (LZF87_14685).
Step 3: 5-Amino-6-(5'-phosphoribosylamino)uracil => 5-Amino-6-(5'-phospho-D-ribitylamino)uracil. 5-Amino-6-(5'-phospho-D-ribitylamino)uracil + NADP+ <=> 5-Amino-6-(5'-phosphoribosylamino)uracil + NADPH + H+ (R03458, EC 1.1.1.193). Catalysed by diaminohydroxyphosphoribosylaminopyrimidine deaminase / 5-amino-6-(5-phosphoribosylamino)uracil reductase: ribD.
Step 4: 5-Amino-6-(5'-phospho-D-ribitylamino)uracil => 5-Amino-6-(1-D-ribitylamino)uracil. Reaction R07280. No gene is listed for this step.
Step 5: New starting compound: D-Ribulose 5-phosphate => L-3,4-Dihydroxybutan-2-one 4-phosphate. D-Ribulose 5-phosphate <=> L-3,4-Dihydroxybutan-2-one 4-phosphate + Formate (R07281, EC 4.1.99.12). Catalysed by 3,4-dihydroxy 2-butanone 4-phosphate synthase / GTP cyclohydrolase II: ribB.
Step 6: 5-Amino-6-(1-D-ribitylamino)uracil + L-3,4-Dihydroxybutan-2-one 4-phosphate => 6,7-Dimethyl-8-(D-ribityl)lumazine. 5-Amino-6-(1-D-ribitylamino)uracil + L-3,4-Dihydroxybutan-2-one 4-phosphate <=> 6,7-Dimethyl-8-(D-ribityl)lumazine + 2 H2O + Orthophosphate (R04457, EC 2.5.1.78). Catalysed by 6,7-dimethyl-8-ribityllumazine synthase: ribH (LZF87_07005).
Step 7: 6,7-Dimethyl-8-(D-ribityl)lumazine => Riboflavin. 2 6,7-Dimethyl-8-(D-ribityl)lumazine <=> Riboflavin + 5-Amino-6-(1-D-ribitylamino)uracil (R00066, EC 2.5.1.9). Catalysed by riboflavin synthase: LZF87_04165.
Step 8: Riboflavin => FMN. ATP + Riboflavin <=> ADP + FMN (R00549, EC 2.7.1.26). Catalysed by riboflavin kinase / FMN adenylyltransferase: LZF87_02440.
Step 9: FMN => FAD. ATP + FMN <=> Diphosphate + FAD (R00161, EC 2.7.7.2). Catalysed by riboflavin kinase / FMN adenylyltransferase: LZF87_02440.

Name of this pathway: Riboflavin metabolism - Flavobacterium enshiense
KEGG pathway feh00740
Class: Metabolism > Metabolism of cofactors and vitamins
